EMBL GEMs Sulfobacillus thermosulfidooxidans DSM 9293: Threonine and Lysine Metabolism
Organism: Sulfobacillus thermosulfidooxidans DSM 9293
12 reactions and 14 genes.
The model file names no subsystems; reactions are grouped by the subsystem or pathway that their identifiers have in BiGG, VMH, KEGG or MetaCyc, so a group may be only a fragment of its pathway.

1. Aspartate kinase (ASPK), EC 2.7.2.4
   L-Aspartate + ATP <=> 4-Phospho-L-aspartate + ADP  (cytosol)
   Genes: WP_020373048.1 or WP_020374320.1

2. Aspartate-semialdehyde dehydrogenase (ASAD), EC 1.2.1.11
   L-Aspartate 4-semialdehyde + Nicotinamide adenine dinucleotide phosphate + Phosphate <=> 4-Phospho-L-aspartate + H+ + Nicotinamide adenine dinucleotide phosphate - reduced  (cytosol)
   Genes: WP_020373049.1

3. L-allo-threonine dehydrogenase (ATHRDHr), EC 1.1.1.381
   L-Allo-threonine + Nicotinamide adenine dinucleotide phosphate <=> L-2-Amino-3-oxobutanoate + H+ + Nicotinamide adenine dinucleotide phosphate - reduced  (cytosol)
   Genes: WP_020373229.1

4. Diaminopimelate epimerase (DAPE), EC 5.1.1.7
   LL-2,6-Diaminoheptanedioate <=> Meso-2,6-Diaminoheptanedioate  (cytosol)
   Genes: WP_084661953.1

5. Diaminopimelate decarboxylase (DAPDC), EC 4.1.1.20
   Meso-2,6-Diaminoheptanedioate + H+ => CO2 + L-Lysine  (cytosol)
   Genes: WP_020373151.1

6. Lysine decarboxylase (LYSDC), EC 4.1.1.18
   H+ + L-Lysine => 1,5-Diaminopentane + CO2  (cytosol)
   Genes: WP_020374266.1

7. Homoserine dehydrogenase (NADPH) (HSDy), EC 1.1.1.3
   L-Homoserine + Nicotinamide adenine dinucleotide phosphate <=> L-Aspartate 4-semialdehyde + H+ + Nicotinamide adenine dinucleotide phosphate - reduced  (cytosol)
   Genes: WP_020374320.1 or WP_020376396.1

8. Dihydrodipicolinate synthase (DHDPS)
   L-Aspartate 4-semialdehyde + Pyruvate => 2,3-Dihydrodipicolinate + H+ + 2 H2O  (cytosol)
   Genes: WP_020376372.1 or WP_084661680.1

9. Dihydrodipicolinate reductase (NADPH) (DHDPRy), EC 1.3.1.26
   2,3-Dihydrodipicolinate + H+ + Nicotinamide adenine dinucleotide phosphate - reduced => Nicotinamide adenine dinucleotide phosphate + 2,3,4,5-Tetrahydrodipicolinate  (cytosol)
   Genes: WP_020373768.1

10. Homoserine kinase (HSK), EC 2.7.1.39
   ATP + L-Homoserine => ADP + H+ + O-Phospho-L-homoserine  (cytosol)
   Genes: WP_020374776.1

11. Threonine synthase (THRS), EC 4.2.3.1
   H2O + O-Phospho-L-homoserine => Phosphate + L-Threonine  (cytosol)
   Genes: WP_020374777.1

12. Succinyldiaminopimelate transaminase (SDPTA), EC 2.6.1.17
   2-Oxoglutarate + N-Succinyl-LL-2,6-diaminoheptanedioate <=> L-Glutamate + N-Succinyl-2-L-amino-6-oxoheptanedioate  (cytosol)
   Genes: WP_020376373.1

Genes: WP_020373049.1, WP_020373048.1, WP_020374320.1, WP_020373229.1, WP_020373151.1, WP_084661953.1, WP_020373768.1, WP_020376372.1, WP_084661680.1, WP_020376396.1, WP_020374776.1, WP_020374266.1, WP_020376373.1, WP_020374777.1